2-deoxy-D-ribose 1-phosphate degradation in Bubo bubo

Class: Carbohydrate degradation. Proteins placed by automatic annotation (unreviewed entries).

Sub-pathway: D-glyceraldehyde 3-phosphate and acetaldehyde from 2-deoxy-alpha-D-ribose 1-phosphate
Step 2 of 2: deoxyribose-phosphate aldolase (EC 4.1.2.4). Genes: ENSBOBG00000009334.1 (A0A8C0IE84)
  2-deoxy-D-ribose 5-phosphate = D-glyceraldehyde 3-phosphate + acetaldehyde [RHEA:12821]
